# Mucin type O-glycan biosynthesis - Diachasma alloeum
KEGG pathway dam00512
Organism: Diachasma alloeum (Eukaryotes > Animals > Insects > Hymenoptera)
Projected from a reference pathway through KEGG orthologs, so not all of it need apply to this organism.
Class: Metabolism > Glycan biosynthesis and metabolism

[Reactions]
- [Protein]-L-serine + UDP-N-acetyl-D-galactosamine => Tn antigen. UDP-N-acetyl-D-galactosamine + [Protein]-L-serine <=> UDP + Tn antigen (R05907, EC 2.4.1.41). Catalysed by polypeptide N-acetylgalactosaminyltransferase: Pgant35A (107035774), Pgant9 (107045552), Pgant7 (107046684), Pgant6 (107038904), 107038994, Pgant5 (107039013), 107040931.
- Tn antigen => Thomsen-Friedenreich antigen. UDP-D-galactose + Tn antigen <=> UDP + Thomsen-Friedenreich antigen (R05908, EC 2.4.1.122). Catalysed by glycoprotein-N-acetylgalactosamine 3-beta-galactosyltransferase: 107042078, C1GalTA (107039784).
